A KEGG organism pathway
Organism: Legionella pneumophila Corby (Prokaryotes > Bacteria > other Gammaproteobacteria > Legionella)
Genes are placed on KEGG's reference pathway by orthology. The organism may not use every step.

## Interactions and regulation (reference wiring, genes placed by orthology)
* Key: -> activation, -| inhibition, => induced expression, =| repressed expression, --- binding, -+- dissociation, ..> indirect effect, -/- lost interaction, ... state change.
* LPC_0658 [nagZ]/LPC_2408 [nagZ] -| mecI (indirect effect)
* ampC -| beta-Lactam antibiotics
* beta-Lactam antibiotics -| ponA; mrdA; ftsI; the complex of lmxF/LPC_2572 [acrB] + acrA + tolC group (tolC, oprM, LPC_3230 [tolC], LPC_0019 [oprM], LPC_0332 [oprM])
* beta-Lactam antibiotics -> ampG (indirect effect)
* ampG -> LPC_0658 [nagZ]/LPC_2408 [nagZ] (indirect effect)
* LPC_1045 [blaOXA-29] -| beta-Lactam antibiotics

## Genes
* ampG (LPC_2499): beta lactamase induction signal transducer AmpG [K08218]
* LPC_0658: glycosyl hydrolase family 3 [K01207; EC 3.2.1.52]
* LPC_2408: glycosyl hydrolase [K01207; EC 3.2.1.52]
* ampC (LPC_2062): AMPC cephalosporinase [K01467; EC 3.5.2.6]
* mecI (LPC_1047): Methicillin resistance regulatory protein mecI [K02171]
* acrA (LPC_2571): RND efflux membrane fusion protein, acriflavin resistance protein E [K03585]
* lmxF (LPC_1958): RND multidrug efflux transporter MexF [K18138]
* LPC_2572: multidrug resistance protein [K18138]
* LPC_0019: outer membrane efflux protein [K18139]
* LPC_0332: outer membrane channel protein [K18139]
* oprM (LPC_2914): outer membrane efflux protein [K18139]
* tolC (LPC_2595): outer membrane protein TolC [K12340]
* LPC_3230: outer membrane efflux protein [K12340]
* ponA (LPC_2366): penicillin binding protein 1A [K05366; EC 2.4.99.28, 3.4.16.4]
* mrdA (LPC_0791): penicillin binding protein 2 [K05515; EC 3.4.16.4]
* ftsI (LPC_2375): Peptidoglycan synthetase FtsI precursor [K03587; EC 3.4.16.4]
* LPC_1045: beta-lactamase AmpS [K22352; EC 3.5.2.6]

The pathway described above: beta-Lactam resistance - Legionella pneumophila Corby
KEGG pathway lpc01501
Class: Human Diseases > Drug resistance: antimicrobial
